Organism: Nonomuraea turkmeniaca. Proteins placed by automatic annotation (unreviewed entries).

Sub-pathway: L-valine from pyruvate
Step 1 of 4: acetolactate synthase (EC 2.2.1.6). Genes: ilvN (ETD86_14650, A0A5S4FLM7), ETD86_14645 (A0A5S4FM83)
  2 pyruvate + H(+) = (2S)-2-acetolactate + CO2 [RHEA:25249]
Step 2 of 4: ketol-acid reductoisomerase (NADP(+)) (EC 1.1.1.86); ketol-acid reductoisomerase [NAD(P)(+)] (EC 1.1.1.383). Genes: ilvC (ETD86_14655, A0A5S4FLN6)
  (2R)-2,3-dihydroxy-3-methylbutanoate + NADP(+) = (2S)-2-acetolactate + NADPH + H(+) [RHEA:22068]
  (2R,3R)-2,3-dihydroxy-3-methylpentanoate + NADP(+) = (S)-2-ethyl-2-hydroxy-3-oxobutanoate + NADPH + H(+) [RHEA:13493]
Step 3 of 4: dihydroxy-acid dehydratase (EC 4.2.1.9). Genes: ilvD (ETD86_23880, A0A5S4FEG3), ilvD (ETD86_10380, A0A5S4FRH8)
  (2R,3R)-2,3-dihydroxy-3-methylpentanoate = (S)-3-methyl-2-oxopentanoate + H2O [RHEA:27694]
  (2R)-2,3-dihydroxy-3-methylbutanoate = 3-methyl-2-oxobutanoate + H2O [RHEA:24809]
Step 4 of 4: branched-chain-amino-acid transaminase (EC 2.6.1.42). Genes: ETD86_14770 (A0A5S4FLP1)
  L-valine + 2-oxoglutarate = 3-methyl-2-oxobutanoate + L-glutamate [RHEA:24813]
  L-leucine + 2-oxoglutarate = 4-methyl-2-oxopentanoate + L-glutamate [RHEA:18321]
  L-isoleucine + 2-oxoglutarate = (S)-3-methyl-2-oxopentanoate + L-glutamate [RHEA:24801]

Pathway: L-valine biosynthesis (amino-acid biosynthesis) in Nonomuraea turkmeniaca.
